Organism: Oryza sativa ssp. japonica
Source: MapMan bin assignment (PLAZA 5.0)

Genes assigned to this bin (2):
- LOC107276126 (uncharacterized LOC107276126)
- LOC4326509 (uncharacterized LOC4326509)

MapMan bin: DNA damage response > homologous recombination repair (HR) > repair factor (MDC1)
Identifier: 14.3.5
Parent bin: DNA damage response > homologous recombination repair (HR)
